EMBL GEMs Methylophaga muralis Bur 1: Cofactor and Prosthetic Group Biosynthesis
Organism: Methylophaga muralis Bur 1
132 reactions and 114 genes.
The model file names no subsystems; reactions are grouped by the subsystem or pathway that their identifiers have in BiGG, VMH, KEGG or MetaCyc, so a group may be only a fragment of its pathway.

- Chorismate + L-Glutamine → 4-amino-4-deoxychorismate + L-Glutamate in the cytosol. 4-amino-4-deoxychorismate synthase (EC 2.6.1.85), encoded by WP_069294924.1 and WP_069295254.1.
- 4-amino-4-deoxychorismate → 4-Aminobenzoate + H+ + Pyruvate in the cytosol. 4-aminobenzoate synthase (EC 4.1.3.38), encoded by WP_069295349.1 or WP_069295350.1.
- 4-Aminobenzoate + 6-hydroxymethyl-dihydropterin pyrophosphate → Dihydropteroate + Diphosphate in the cytosol. Dihydropteroate synthase (EC 2.5.1.15), encoded by WP_069294943.1.
- ATP + Dihydropteroate + L-Glutamate → ADP + 7,8-Dihydrofolate + H+ + Phosphate in the cytosol. Dihydrofolate synthase (EC 6.3.2.17), encoded by WP_069295114.1.
- 7,8-Dihydrofolate + H+ + NADPH ⇌ NADP+ + 5,6,7,8-Tetrahydrofolate in the cytosol. Dihydrofolate reductase (EC 1.5.1.3), encoded by WP_069294873.1 or WP_069294913.1.
- Glyceraldehyde 3-phosphate + H+ + Pyruvate → CO2 + 1-deoxy-D-xylulose 5-phosphate in the cytosol. 1-deoxy-D-xylulose 5-phosphate synthase (EC 2.2.1.7), encoded by WP_069295657.1.
- 1-deoxy-D-xylulose 5-phosphate + H+ + NADPH → 2-C-methyl-D-erythritol 4-phosphate + NADP+ in the cytosol. 1-deoxy-D-xylulose reductoisomerase (EC 1.1.1.267), encoded by WP_069296398.1.
- 2-C-methyl-D-erythritol 4-phosphate + CTP + H+ → 4-(cytidine 5'-diphospho)-2-C-methyl-D-erythritol + Diphosphate in the cytosol. 2-C-methyl-D-erythritol 4-phosphate cytidylyltransferase (EC 2.7.7.60), encoded by WP_069296365.1.
- 4-(cytidine 5'-diphospho)-2-C-methyl-D-erythritol + ATP → 2-phospho-4-(cytidine 5'-diphospho)-2-C-methyl-D-erythritol + ADP + H+ in the cytosol. 4-(cytidine 5'-diphospho)-2-C-methyl-D-erythritol kinase (EC 2.7.1.148), encoded by WP_069296419.1.
- 2-phospho-4-(cytidine 5'-diphospho)-2-C-methyl-D-erythritol → 2-C-methyl-D-erythritol 2,4-cyclodiphosphate + CMP in the cytosol. 2-C-methyl-D-erythritol 2,4-cyclodiphosphate synthase (EC 4.6.1.12), encoded by WP_069296366.1.
- 2-C-methyl-D-erythritol 2,4-cyclodiphosphate + NADH → 1-hydroxy-2-methyl-2-(E)-butenyl 4-diphosphate + H2O + NAD+ in the cytosol. 2C-methyl-D-erythritol 2,4 cyclodiphosphate dehydratase, encoded by WP_069295601.1 or WP_069296800.1.
- H+ + 1-hydroxy-2-methyl-2-(E)-butenyl 4-diphosphate + NADH → Dimethylallyl diphosphate + H2O + NAD+ in the cytosol. 1-hydroxy-2-methyl-2-(E)-butenyl 4-diphosphate reductase (dmpp) (EC 1.17.1.2), encoded by WP_069296501.1 or WP_069296755.1.
- Dimethylallyl diphosphate + Isopentenyl diphosphate → Geranyl diphosphate + Diphosphate in the cytosol. Dimethylallyltranstransferase (EC 2.5.1.1), encoded by WP_069295723.1.
- Geranyl diphosphate + Isopentenyl diphosphate → Farnesyl diphosphate + Diphosphate in the cytosol. Geranyltranstransferase (EC 2.5.1.10), encoded by WP_069295450.1 or WP_069295723.1.
- Farnesyl diphosphate + 5 Isopentenyl diphosphate → All-trans-Octaprenyl diphosphate + 5 Diphosphate in the cytosol. Octaprenyl pyrophosphate synthase (EC 2.5.1.90), encoded by WP_069295452.1.
- 1,4-Dihydroxy-2-naphthoate + H+ + All-trans-Octaprenyl diphosphate → 2-Demethylmenaquinol 8 + CO2 + Diphosphate in the cytosol. 1,4-dihydroxy-2-naphthoate octaprenyltransferase (EC 2.5.1.74), no gene assigned.
- 2-Demethylmenaquinol 8 + S-Adenosyl-L-methionine → S-Adenosyl-L-homocysteine + H+ + Menaquinol 8 in the cytosol. S-adenosylmethione:2-demthylmenaquinole methyltransferase (menaquinone 8) (EC 2.1.1.163), encoded by WP_069296982.1.
- 4-Hydroxybenzoate + All-trans-Octaprenyl diphosphate → 3-Octaprenyl-4-hydroxybenzoate + Diphosphate in the cytosol. Hydroxybenzoate octaprenyltransferase (EC 2.5.1.39), encoded by WP_069295043.1.
- 3-Octaprenyl-4-hydroxybenzoate + H+ → 2-Octaprenylphenol + CO2 in the cytosol. Octaprenyl-hydroxybenzoate decarboxylase (EC 4.1.1.98), encoded by WP_069297086.1.
- 2-Octaprenylphenol + 0.5 O2 → 2-Octaprenyl-6-hydroxyphenol in the cytosol. 2-Octaprenylphenol hydroxylase, no gene assigned.
- Farnesyl diphosphate + 8 Isopentenyl diphosphate → 8 Diphosphate + Undecaprenyl diphosphate in the cytosol. Undecaprenyl diphosphate synthase (EC 2.5.1, 2.5.1.31, 2.5.1.), encoded by WP_069296400.1.
- H+ + 1-hydroxy-2-methyl-2-(E)-butenyl 4-diphosphate + NADH → H2O + Isopentenyl diphosphate + NAD+ in the cytosol. 1-hydroxy-2-methyl-2-(E)-butenyl 4-diphosphate reductase (ipdp) (EC 1.17.1.2), encoded by WP_069296501.1 or WP_069296755.1.
- 1-deoxy-D-xylulose 5-phosphate + NAD+ + O-Phospho-4-hydroxy-L-threonine → CO2 + H+ + 2 H2O + NADH + Pyridoxine 5'-phosphate + Phosphate in the cytosol. Pyridoxine 5'-phosphate synthase, encoded by WP_069295097.1 and WP_069296205.1.
- O2 + Pyridoxine 5'-phosphate → Hydrogen peroxide + Pyridoxal 5'-phosphate in the cytosol. Pyridoxine 5'-phosphate oxidase (EC 1.4.3.5), encoded by WP_069296277.1.
- D-Alanine + Pyridoxal 5'-phosphate → Pyridoxamine 5'-phosphate + Pyruvate in the cytosol. D-alanine transaminase, encoded by WP_069296008.1.
- H2O + Pyridoxamine 5'-phosphate → Phosphate + Pyridoxamine in the cytosol. Hypothetical enyme (EC 3.1.3.74), encoded by WP_069296295.1.
- H2O + O2 + Pyridoxamine 5'-phosphate → Hydrogen peroxide + Ammonium + Pyridoxal 5'-phosphate in the cytosol. Pyridoxamine 5'-phosphate oxidase (EC 1.4.3.5), encoded by WP_069296277.1.
- L-Alanine + Pyridoxal 5'-phosphate → Pyridoxamine 5'-phosphate + Pyruvate in the cytosol. Alanine transaminase, encoded by WP_069296008.1.
- H2O + Pyridoxal 5'-phosphate → Phosphate + Pyridoxal in the cytosol. Pyridoxal 5-phosphate phosphatase (EC 3.1.3.74), encoded by WP_069296295.1.
- ATP + Pyridoxal → ADP + H+ + Pyridoxal 5'-phosphate in the cytosol. Pyridoxal kinase (EC 2.7.1.35), no gene assigned.
- H2O + Pyridoxine 5'-phosphate → Phosphate + Pyridoxine in the cytosol. Pyridoxine 5-phosphate phosphatase (EC 3.1.3.74), encoded by WP_069296295.1.
- ATP + L-Cysteine + 1-deoxy-D-xylulose 5-phosphate + L-Tyrosine → 4-Methyl-5-(2-phosphoethyl)-thiazole + L-Alanine + AMP + CO2 + H+ + H2O + Diphosphate + 4-Hydroxy-benzyl alcohol in the cytosol. Thiazole phosphate synthesis, encoded by WP_069296725.1.
- 2-Methyl-4-amino-5-hydroxymethylpyrimidine diphosphate + 4-Methyl-5-(2-phosphoethyl)-thiazole + H+ → Diphosphate + Thiamin monophosphate in the cytosol. Thiamine-phosphate diphosphorylase (EC 2.5.1.3), encoded by WP_069296762.1.
- ATP + Thiamin monophosphate → ADP + Thiamine diphosphate in the cytosol. Thiamine-phosphate kinase (EC 2.7.4.16), encoded by WP_069296725.1.
- H2O + Thiamine diphosphate → H+ + Phosphate + Thiamin monophosphate in the cytosol. Thiamin pyrophosphatase (EC 3.6.1.15), encoded by WP_084002906.1.
- ATP + Dehydroglycine + 1-deoxy-D-xylulose 5-phosphate + H+ + IscS with bound sulfur + NADPH → 4-Methyl-5-(2-phosphoethyl)-thiazole + AMP + CO2 + 2 H2O + IscS sulfur acceptor protein + NADP+ + Diphosphate in the cytosol. Thiazole phosphate synthesis, no gene assigned.
- L-Cysteine + IscS sulfur acceptor protein → L-Alanine + IscS with bound sulfur in the cytosol. ISC Cysteine desulfuration, encoded by WP_069296344.1.
- [2Fe-1S] desulfurated iron-sulfur cluster + IscS with bound sulfur + IscU scaffold protein → 4 H+ + IscS sulfur acceptor protein + IscU with bound [2Fe-2S] cluster in the cytosol. ISC [2Fe-2S] regeneration, encoded by WP_069296344.1 and WP_069296998.1.
- FADH2 + 2 Fe2+ + 2 IscS with bound sulfur + IscU with bound [2Fe-2S] cluster → FAD + 6 H+ + 2 IscS sulfur acceptor protein + IscU with two bound [2Fe-2S] clusters in the cytosol. ISC [2Fe-2S] Synthesis II, encoded by WP_069296344.1 and WP_069296998.1.
- FADH2 + 2 H+ + IscU with two bound [2Fe-2S] clusters → FAD + IscU with bound [4Fe-4S] cluster in the cytosol. ISC [4Fe-4S] Reduction, encoded by WP_069296998.1 or (WP_069296344.1 and WP_069296998.1).
- 4 H+ + IscU with bound [4Fe-4S] cluster → [4Fe-4S] iron-sulfur cluster + IscU scaffold protein in the cytosol. ISC [4Fe-4S] Transfer, encoded by (WP_069296344.1 and WP_069296998.1) or (WP_069296345.1 and WP_069296998.1).
- [4Fe-4S] iron-sulfur cluster + 2 S-Adenosyl-L-methionine + H+ + NAD+ + Octanoate (protein bound) → [2Fe-2S] iron-sulfur cluster + 2 5'-Deoxyadenosine + 2 Fe2+ + Lipoate (protein bound) + 2 L-Methionine + NADH in the cytosol. Lipoate synthase, encoded by WP_069295556.1.
- [2Fe-2S] iron-sulfur cluster + S-Adenosyl-L-methionine + Dethiobiotin → [2Fe-1S] desulfurated iron-sulfur cluster + Biotin + 5'-Deoxyadenosine + H+ + L-Methionine in the cytosol. Biotin synthase, encoded by WP_069295038.1.
- [2Fe-1S] desulfurated iron-sulfur cluster + ATP + H2O + SufBCD scaffold complex + SufSE with bound sulfur → ADP + 5 H+ + Phosphate + SufBCD with bound [2Fe-2S] cluster + SufSE sulfur acceptor complex in the cytosol. SUF [2Fe-2S] regeneration, encoded by WP_069296520.1 and WP_069296995.1 and WP_069296996.1 and WP_069296997.1 and WP_069297000.1.
- 4 H+ + SufBCD with bound [2Fe-2S] cluster → [2Fe-2S] iron-sulfur cluster + SufBCD scaffold complex in the cytosol. SUF [2Fe-2S] Transfer, no gene assigned.
- L-Cysteine + SufSE sulfur acceptor complex → L-Alanine + SufSE with bound sulfur in the cytosol. SUF Cysteine desulfuration, encoded by WP_069296520.1 and WP_069296997.1.
- Dethiobiotin + 2 Sulfur ⇌ Biotin + Hydrogen sulfide in the cytosol. Biotin synthase (EC 2.8.1.6), no gene assigned.
- 5'-Deoxyadenosine + H2O → 5'-deoxyribose + Adenine in the cytosol. 5'-deoxyadenosine nuclosidase, no gene assigned.
- Fe2+ + Protoporphyrin → 2 H+ + Protoheme in the cytosol. Ferrochelatase (EC 4.99.1.1), encoded by WP_069296176.1.
- Fe2+ + Sirohydrochlorin → 3 H+ + Siroheme in the cytosol. Sirohydrochlorin ferrochelatase (EC 4.99.1.4), encoded by WP_069296369.1.
- 4 H+ + IscU with bound [2Fe-2S] cluster → [2Fe-2S] iron-sulfur cluster + IscU scaffold protein in the cytosol. ISC [2Fe-2S] Transfer, encoded by (WP_069296344.1 and WP_069296998.1) or (WP_069296345.1 and WP_069296998.1).
- IscS with bound sulfur + MoaD Protein with bound AMP + NADH → AMP + IscS sulfur acceptor protein + MoaD Protein with thiocarboxylate + NAD+ in the cytosol. MoaD sulfuration (nadh, assumed), no gene assigned.
- Cyclic pyranopterin monophosphate + Cu2+ + 2 MoaD Protein with thiocarboxylate → 5 H+ + 2 MoaD Protein with carboxylate + Molybdopterin in the cytosol. Molybdopterin synthase, encoded by WP_069297088.1 and WP_069297089.1.
- ATP + H+ + MoaD Protein with carboxylate → MoaD Protein with bound AMP + Diphosphate in the cytosol. Molybdopterin synthase sulfurylase, encoded by WP_069296468.1.
- ATP + H+ + Molybdopterin → Adenylated molybdopterin + Diphosphate in the cytosol. Molybdopterin adenylyltransferase (EC 2.7.7.75), encoded by WP_069296731.1.
- Molybdenum cofactor + Adenylated molybdopterin → AMP + Bis-molybdenum cofactor + Cu2+ in the cytosol. Bis-molybdenum cofactor synthase, encoded by WP_069295652.1.
- Bis-molybdenum cofactor + GTP + H+ → Bis-molybdopterin mono-guanine dinucleotide + Diphosphate in the cytosol. Bis-molybdopterin guanine dinucleotide synthase (single GDP), encoded by WP_069295653.1 or WP_084002988.1.
- Bis-molybdopterin mono-guanine dinucleotide + GTP + H+ → Bis-molybdopterin guanine dinucleotide + Diphosphate in the cytosol. Bis-molybdopterin guanine dinucleotide synthase, encoded by WP_069295653.1 or WP_084002988.1.
- 2 H+ + Molybdate + Adenylated molybdopterin → AMP + Cu2+ + H2O + Molybdenum cofactor in the cytosol. Molybdenum cofactor synthase, encoded by WP_069295652.1.
- ATP + L-Cysteine + L-Glutamate → ADP + Gamma-L-Glutamyl-L-cysteine + H+ + Phosphate in the cytosol. Gamma-glutamylcysteine synthetase (EC 6.3.2.2), no gene assigned.
- ATP + Gamma-L-Glutamyl-L-cysteine + Glycine → ADP + Reduced glutathione + H+ + Phosphate in the cytosol. Glutathione synthetase (EC 6.3.2.3), encoded by WP_069295476.1.
- Oxidized glutathione + H+ + NADPH ⇌ 2 Reduced glutathione + NADP+ in the cytosol. Glutathione oxidoreductase (EC 1.8.1.7), encoded by WP_069295813.1.
- ATP + L-Glutamate + TRNA (Glu) → AMP + L-Glutamyl-tRNA(Glu) + Diphosphate in the cytosol. Glutamyl-tRNA synthetase (EC 6.1.1.24), encoded by WP_069295489.1 or WP_069295528.1.
- L-Glutamyl-tRNA(Glu) + H+ + NADPH → L-Glutamate 1-semialdehyde + NADP+ + TRNA (Glu) in the cytosol. Glutamyl-tRNA reductase (EC 1.2.1.70), encoded by WP_069296416.1.
- L-Glutamate 1-semialdehyde ⇌ 5-Amino-4-oxopentanoate in the cytosol. Glutamate-1-semialdehyde aminotransferase (EC 5.4.3.8), encoded by WP_069296117.1.
- 2 5-Amino-4-oxopentanoate → H+ + 2 H2O + Porphobilinogen in the cytosol. Porphobilinogen synthase (EC 4.2.1.24), encoded by WP_069294950.1.
- H2O + 4 Porphobilinogen → Hydroxymethylbilane + 4 Ammonium in the cytosol. Hydroxymethylbilane synthase (EC 4.3.1.8), encoded by WP_069294779.1.
- Hydroxymethylbilane → H2O + Uroporphyrinogen III in the cytosol. Uroporphyrinogen-III synthase (EC 4.2.1.75), encoded by WP_069294778.1.
- 2 S-Adenosyl-L-methionine + Uroporphyrinogen III → 2 S-Adenosyl-L-homocysteine + Dihydrosirohydrochlorin + H+ in the cytosol. Uroporphyrinogen methyltransferase (EC 2.1.1.107), encoded by WP_069294777.1 or WP_069296369.1.
- Dihydrosirohydrochlorin + NAD+ → H+ + NADH + Sirohydrochlorin in the cytosol. Sirohydrochlorin dehydrogenase (NAD) (EC 1.3.1.76), encoded by WP_069296369.1.
- 4 H+ + Uroporphyrinogen III → 4 CO2 + Coproporphyrinogen III in the cytosol. Uroporphyrinogen decarboxylase (uroporphyrinogen III) (EC 4.1.1.37), encoded by WP_069294934.1.
- Coproporphyrinogen III + 2 H+ + O2 → 2 CO2 + 2 H2O + Protoporphyrinogen IX in the cytosol. Coproporphyrinogen oxidase (O2 required) (EC 1.3.3.3), encoded by WP_069296149.1 or WP_069296414.1.
- 1.5 O2 + Protoporphyrinogen IX → 3 H2O + Protoporphyrin in the cytosol. Protoporphyrinogen oxidase (aerobic) (EC 1.3.3.4), encoded by WP_069296469.1 or WP_069296741.1.
- 2 S-Adenosyl-L-methionine + Coproporphyrinogen III → 2 CO2 + 2 5'-Deoxyadenosine + 2 L-Methionine + Protoporphyrinogen IX in the cytosol. Oxygen Independent coproporphyrinogen-III oxidase (EC 1.3.99.22), encoded by WP_069295061.1 or WP_069296409.1.
- L-Glutamate + 2-Oxo-3-hydroxy-4-phosphobutanoate ⇌ 2-Oxoglutarate + O-Phospho-4-hydroxy-L-threonine in the cytosol. O-Phospho-4-hydroxy-L-threonine:2-oxoglutarate aminotransferase (EC 2.6.1.52), encoded by WP_084003065.1.
- H2O + O-Phospho-4-hydroxy-L-threonine → 4-Hydroxy-L-threonine + Phosphate in the cytosol. 4-Hydroxy-L-threonine synthase (EC 4.2.3.1), encoded by WP_069295063.1.
- 4-Hydroxy-L-threonine + ATP → ADP + H+ + O-Phospho-4-hydroxy-L-threonine in the cytosol. 4-Hydroxy-L-threonine kinase (EC 2.7.1), no gene assigned.
- 5-amino-1-(5-phospho-D-ribosyl)imidazole + H2O → 4-Amino-2-methyl-5-phosphomethylpyrimidine + 2 Formate + 4 H+ in the cytosol. 4-amino-2-methyl-5-phosphomethylpyrimidine synthetase, encoded by WP_069296766.1.
- 4-Amino-2-methyl-5-phosphomethylpyrimidine + ATP → 2-Methyl-4-amino-5-hydroxymethylpyrimidine diphosphate + ADP in the cytosol. Phosphomethylpyrimidine kinase (EC 2.7.4.7), no gene assigned.
- 2-Methyl-4-amino-5-hydroxymethylpyrimidine diphosphate + H2O → 4-Amino-2-methyl-5-phosphomethylpyrimidine + H+ + Phosphate in the cytosol. 2-Methyl-4-amino-5-hydroxymethylpyrimidine diphosphatase, encoded by WP_084002906.1.
- 5-amino-1-(5-phospho-D-ribosyl)imidazole + H2O + NAD+ → 4-Amino-2-methyl-5-phosphomethylpyrimidine + 2 Formate + 3 H+ + NADH in the cytosol. 4-amino-2-methyl-5-phosphomethylpyrimidine synthetase, encoded by WP_069296766.1.
- L-Aspartate + H+ → Beta-Alanine + CO2 in the cytosol. Aspartate 1-decarboxylase (EC 4.1.1.15), encoded by WP_069294682.1 or WP_069296020.1.
- Beta-Alanine + ATP + (R)-Pantoate → AMP + H+ + (R)-Pantothenate + Diphosphate in the cytosol. Pantothenate synthase (EC 6.3.2.1), encoded by WP_069296019.1.
- ATP + (R)-Pantothenate → D-4'-Phosphopantothenate + ADP + H+ in the cytosol. Pantothenate kinase (EC 2.7.1.33), encoded by WP_069296824.1.
- D-4'-Phosphopantothenate + CTP + L-Cysteine → N-((R)-4-Phosphopantothenoyl)-L-cysteine + CMP + H+ + Diphosphate in the cytosol. Phosphopantothenate-cysteine ligase (EC 6.3.2.5), encoded by WP_069296448.1.
- N-((R)-4-Phosphopantothenoyl)-L-cysteine + H+ → CO2 + Pantetheine 4'-phosphate in the cytosol. Phosphopantothenoylcysteine decarboxylase (EC 4.1.1.36), encoded by WP_069296448.1.
- ATP + H+ + Pantetheine 4'-phosphate → Dephospho-CoA + Diphosphate in the cytosol. Pantetheine-phosphate adenylyltransferase (EC 2.7.7.3), encoded by WP_069296836.1.
- ATP + Dephospho-CoA → ADP + CoA + H+ in the cytosol. Dephospho-CoA kinase (EC 2.7.1.24), encoded by WP_069296704.1.
- L-Aspartate + Ubiquinone-8 → H+ + Iminoaspartate + Ubiquinol-8 in the cytosol. L-aspartate oxidase, encoded by WP_069296221.1.
- Dihydroxyacetone phosphate + Iminoaspartate → 2 H2O + Phosphate + Quinolinate in the cytosol. Quinolinate synthase (EC 2.5.1.72), encoded by WP_069296700.1.
- 2 H+ + 5-Phospho-alpha-D-ribose 1-diphosphate + Quinolinate → CO2 + Nicotinate D-ribonucleotide + Diphosphate in the cytosol. Nicotinate-nucleotide diphosphorylase (carboxylating) (EC 2.4.2.19), encoded by WP_069296991.1.
- L-Aspartate + Menaquinone 8 → H+ + Iminoaspartate + Menaquinol 8 in the cytosol. L-aspartate oxidase, encoded by WP_069296221.1.
- L-Aspartate + Fumarate → H+ + Iminoaspartate + Succinate in the cytosol. L-aspartate oxidase (EC 1.5.99), encoded by WP_069296221.1.
- L-Aspartate + O2 → H+ + Hydrogen peroxide + Iminoaspartate in the cytosol. L-aspartate oxidase (EC 1.4.3.16), encoded by WP_069296221.1.
- L-Cysteine + Dethiobiotin → L-Alanine + Biotin + 2 H+ in the cytosol. Biotin synthase (ala-L producing), encoded by WP_069295038.1.
- S-Adenosyl-L-methionine + Dethiobiotin + Sulfur → Biotin + 5'-Deoxyadenosine + H+ + L-Methionine in the cytosol. Biotin synthase (EC 2.8.1.6), encoded by WP_069295038.1.
- GTP + H2O → Cyclic pyranopterin monophosphate + Diphosphate in the cytosol. Cyclic pyranopterin monophosphate synthase (EC 4.1.99.18), encoded by (WP_069295940.1 and WP_069297090.1) or (WP_069296147.1 and WP_069297090.1).
- D-Ribulose 5-phosphate → 3,4-dihydroxy-2-butanone 4-phosphate + Formate + H+ in the cytosol. 3,4-Dihydroxy-2-butanone-4-phosphate synthase (EC 4.1.99.12), encoded by WP_069296012.1.
- 4-(1-D-Ribitylamino)-5-aminouracil + 3,4-dihydroxy-2-butanone 4-phosphate → 6,7-Dimethyl-8-(1-D-ribityl)lumazine + 2 H2O + Phosphate in the cytosol. Riboflavin synthase (EC 2.5.1.78), encoded by WP_069296723.1.
- 2 6,7-Dimethyl-8-(1-D-ribityl)lumazine → 4-(1-D-Ribitylamino)-5-aminouracil + Riboflavin in the cytosol. Riboflavin synthase (EC 2.5.1.9), encoded by WP_069296011.1.
- H+ + NADH + Riboflavin → NAD+ + Reduced riboflavin in the cytosol. Flavin reductase (NAD) (EC 1.5.1.41), encoded by WP_069295403.1.
- ATP + Riboflavin → ADP + FMN + H+ in the cytosol. Riboflavin kinase (EC 2.7.1.26), encoded by WP_069295658.1 or WP_069296812.1.
- ATP + FMN + H+ → FAD + Diphosphate in the cytosol. FMN adenylyltransferase (EC 2.7.7.2), encoded by WP_069295658.1.
- FMN + H+ + NADH → Reduced FMN + NAD+ in the cytosol. FMN reductase (EC 1.5.1.42), encoded by WP_069295288.1.
- H+ + O-Succinylbenzoyl-CoA → 1,4-dihydroxy-2-napthoyl-CoA + H2O in the cytosol. 1,4-dihydroxy-2-napthoyl-CoA synthase, no gene assigned.
- 1,4-dihydroxy-2-napthoyl-CoA + H2O → CoA + 1,4-Dihydroxy-2-naphthoate + H+ in the cytosol. 1,4-dihydroxy-2-napthoyl-CoA thioesterase, encoded by WP_069294636.1.
- D-Erythrose 4-phosphate + H2O + NAD+ ⇌ 4-Phospho-D-erythronate + 2 H+ + NADH in the cytosol. Erythrose 4-phosphate dehydrogenase (EC 1.2.1.72), encoded by WP_069295285.1 or WP_069295439.1.
- 4-Phospho-D-erythronate + NAD+ ⇌ H+ + NADH + 2-Oxo-3-hydroxy-4-phosphobutanoate in the cytosol. Erythronate 4-phosphate (4per) dehydrogenase (EC 1.1.1.290), no gene assigned.
- Reduced glutathione + H2O → Cys-Gly + L-Glutamate in the periplasm. Glutathione hydralase (periplasmic) (EC 3.4.19, 3.4.19.13), encoded by WP_069295698.1.
- GTP + H2O → 2-Amino-4-hydroxy-6-(erythro-1,2,3-trihydroxypropyl)dihydropteridine triphosphate + Formate + H+ in the cytosol. GTP cyclohydrolase I (EC 3.5.4.16), encoded by WP_069295655.1 or WP_069295959.1.
- 2-Amino-4-hydroxy-6-(erythro-1,2,3-trihydroxypropyl)dihydropteridine triphosphate + H2O → Dihydroneopterin monophosphate + H+ + Diphosphate in the cytosol. Dihydroneopterin triphosphate pyrophosphatase (EC 3.6.1.67), encoded by WP_069295457.1 or WP_069296702.1 or WP_084002776.1 or WP_084003013.1.
- Dihydroneopterin monophosphate + H2O → Dihydroneopterin + Phosphate in the cytosol. Dihydroneopterin monophosphate dephosphorylase (EC 3.6.1.-), encoded by WP_069295457.1 or WP_084002776.1 or WP_084003013.1.
- Dihydroneopterin ⇌ 6-hydroxymethyl dihydropterin + Glycolaldehyde in the cytosol. Dihydroneopterin aldolase reversible (EC 4.1.2.25), encoded by WP_069294915.1.
- 6-hydroxymethyl dihydropterin + ATP → 6-hydroxymethyl-dihydropterin pyrophosphate + AMP + H+ in the cytosol. 6-hydroxymethyl-dihydropterin pyrophosphokinase (EC 2.7.6.3), encoded by WP_069296016.1.
- GTP + 3 H2O → 2,5-Diamino-6-(ribosylamino)-4-(3H)-pyrimidinone 5'-phosphate + Formate + 2 H+ + Diphosphate in the cytosol. GTP cyclohydrolase II (25drapp) (EC 3.5.4.25), encoded by WP_069296012.1.
- 2,5-Diamino-6-(ribosylamino)-4-(3H)-pyrimidinone 5'-phosphate + H+ + H2O → 5-Amino-6-(5'-phosphoribosylamino)uracil + Ammonium in the cytosol. Diaminohydroxyphosphoribosylaminopryrimidine deaminase (25drapp) (EC 3.5.4.26), encoded by WP_069296010.1.
- 5-Amino-6-(5'-phosphoribosylamino)uracil + H+ + NADPH → 5-Amino-6-(5'-phosphoribitylamino)uracil + NADP+ in the cytosol. 5-amino-6-(5-phosphoribosylamino)uracil reductase (EC 1.1.1.193), encoded by WP_069296010.1.
- 5-Amino-6-(5'-phosphoribitylamino)uracil + H2O → 4-(1-D-Ribitylamino)-5-aminouracil + Phosphate in the cytosol. Pyrimidine phosphatase (EC 3.1.3.-), no gene assigned.
- ATP + GTP → AMP + Guanosine 3'-diphosphate 5'-triphosphate + H+ in the cytosol. GTP diphosphokinase (EC 2.7.6.5), no gene assigned.
- Guanosine 3'-diphosphate 5'-triphosphate + H2O → GTP + Diphosphate in the cytosol. Guanosine 3'-diphosphate 5'-triphosphate 3'-diphosphatase (EC 3.1.7.2), encoded by WP_069295943.1.
- Guanosine 3'-diphosphate 5'-triphosphate + H2O → H+ + Phosphate + Guanosine 3',5'-bis(diphosphate) in the cytosol. Guanosine-5'-triphosphate,3'-diphosphate diphosphatase (EC 3.6.1.40), encoded by WP_069294739.1.
- H2O + Guanosine 3',5'-bis(diphosphate) → GDP + Diphosphate in the cytosol. Guanosine-3',5'-bis(diphosphate) 3'-diphosphatase (EC 3.1.7.2), encoded by WP_069295943.1 or WP_084002836.1.
- 4-Amino-5-hydroxymethyl-2-methylpyrimidine + ATP → 4-Amino-2-methyl-5-phosphomethylpyrimidine + ADP + H+ in the cytosol. Hydroxymethylpyrimidine kinase (ATP) (EC 2.7.1.49), encoded by WP_069295957.1.
- H+ + Octanoyl-ACP (n-C8:0ACP) → Acyl carrier protein + Octanoate (protein bound) in the cytosol. Lipoyl(octanoyl) transferase, encoded by WP_069295557.1.
- 3-Methyl-2-oxobutanoate + H2O + 5,10-Methylenetetrahydrofolate → 2-Dehydropantoate + 5,6,7,8-Tetrahydrofolate in the cytosol. 3-methyl-2-oxobutanoate hydroxymethyltransferase (EC 2.1.2.11), encoded by WP_069296018.1.
- 2-Dehydropantoate + H+ + NADPH → NADP+ + (R)-Pantoate in the cytosol. 2-dehydropantoate 2-reductase (EC 1.1.1.169), no gene assigned.
- H2O + NAD+ → AMP + 2 H+ + NMN in the cytosol. NAD diphosphatase (EC 3.6.1.9), encoded by WP_069295961.1.
- ATP + H+ + NMN → NAD+ + Diphosphate in the cytosol. Nicotinamide-nucleotide adenylyltransferase (EC 2.7.7.18), no gene assigned.
- ATP + NAD+ → ADP + H+ + NADP+ in the cytosol. NAD kinase (EC 2.7.1.23), encoded by WP_069295606.1.
- ATP + Deamino-NAD+ + Ammonium → AMP + H+ + NAD+ + Diphosphate in the cytosol. NAD synthase (nh3) (EC 6.3.1.5), encoded by WP_069296232.1.
- ATP + N Ribosylnicotinamide C11H15N2O5 → ADP + H+ + NMN in the cytosol. Ribosylnicotinamide kinase (EC 2.7.1.22), no gene assigned.
- S-Adenosyl-L-methionine + NADPH + L-Tyrosine → P-Cresol + 5'-Deoxyadenosine + Dehydroglycine + H+ + L-Methionine + NADP+ in the cytosol. Tyrosine lyase (EC 4.1.99.19), encoded by WP_069296763.1.

Genes: WP_084002906.1, WP_069295063.1, WP_069295349.1, WP_069295350.1, WP_069294924.1, WP_069295254.1, WP_069296008.1, WP_069296982.1, WP_069296766.1, WP_069296010.1, WP_069294682.1, WP_069296020.1, WP_069296221.1, WP_069295652.1, WP_069295653.1, WP_084002988.1, WP_069295038.1, WP_069296419.1, WP_069295940.1, WP_069297090.1, WP_069296147.1, WP_069296149.1, WP_069296414.1, WP_069295061.1, WP_069296409.1, WP_069296012.1, WP_069294873.1, WP_069294913.1, WP_069295114.1, WP_069294636.1, WP_069294915.1, WP_069294943.1, WP_069295723.1, WP_069296501.1, WP_069296755.1, WP_069295457.1, WP_084002776.1, WP_084003013.1, WP_069296702.1, WP_069296704.1, WP_069296398.1, WP_069295657.1, WP_069295285.1, WP_069295439.1, WP_069296176.1, WP_069295403.1, WP_069295658.1, WP_069295288.1, WP_069296117.1, WP_069295943.1, WP_069296416.1, WP_069295489.1, WP_069295528.1, WP_069295450.1, WP_069295813.1, WP_069295698.1, WP_069295476.1, WP_069295655.1, WP_069295959.1, WP_069294739.1, WP_069295043.1, WP_069294779.1, WP_069295957.1, WP_069296016.1, WP_069296295.1, WP_069296344.1, WP_069296998.1, WP_069296345.1, WP_069295557.1, WP_069295556.1, WP_069295601.1, WP_069296800.1, WP_069296366.1, WP_069296365.1, WP_069296018.1, WP_069296731.1, WP_069297088.1, WP_069297089.1, WP_069296468.1, WP_069295961.1, WP_069295606.1, WP_069296232.1, WP_069296991.1, WP_069295452.1, WP_084003065.1, WP_069297086.1, WP_069296019.1, WP_069296277.1, WP_069295097.1, WP_069296205.1, WP_069296824.1, WP_069294950.1, WP_069296448.1, WP_084002836.1, WP_069296469.1, WP_069296741.1, WP_069296836.1, WP_069296700.1, WP_069296812.1, WP_069296723.1, WP_069296011.1, WP_069296520.1, WP_069296995.1, WP_069296996.1, WP_069296997.1, WP_069297000.1, WP_069296369.1, WP_069296725.1, WP_069296762.1, WP_069296763.1, WP_069296400.1, WP_069294777.1, WP_069294778.1, WP_069294934.1